Neisseria gonorrhoeae BJ16148

Carbohydrate-active enzymes of this genome, by CAZy family (locus or protein name [GenBank protein]).
Taxonomy ID: 485
Lineage: cellular organisms; Bacteria; Pseudomonadati; Pseudomonadota; Betaproteobacteria; Neisseriales; Neisseriaceae; Neisseria
Glycoside Hydrolases (GH) in 9 proteins; GlycosylTransferases (GT) in 18 proteins; Carbohydrate Esterases (CE) in 1 proteins; Carbohydrate-Binding Modules (CBM) in 3 proteins

GH3
  HCR02_00685 (NagZ) [QNV01737.1]
GH23
  HCR02_05435 [QNV02530.1]
  HCR02_11355 [QNV03446.1]
GH23+CBM50+CBM50
  HCR02_03100 [QNV02156.1]
GH102
  HCR02_10875 [QNV03376.1]
GH103
  HCR02_03180 (MltB) [QNV02171.1]
GH104
  HCR02_04085 [QNV03535.1]
GHnc
  HCR02_03980 [QNV02301.1]
  HCR02_09060 [QNV03092.1]
GT2
  HCR02_07000 [QNV02761.1]
  HCR02_11450 [QNV03465.1]
GT4
  HCR02_07005 [QNV02762.1]
  HCR02_00445 [QNV01697.1]
  HCR02_11030 [QNV03653.1]
GT8
  HCR02_11460 [QNV03467.1]
GT9
  HCR02_10235 (WaaC) [QNV03278.1]
  HCR02_05220 (WaaF) [QNV02508.1]
GT19
  HCR02_09385 (LpxB) [QNV03140.1]
GT25
  HCR02_11455 [QNV03466.1]
  HCR02_11470 [QNV03468.1]
GT28
  HCR02_07925 (MurG) [QNV02911.1]
GT30
  HCR02_10135 [QNV03260.1]
GT51
  HCR02_00510 [QNV01709.1]
  HCR02_08270 (MtgA) [QNV02964.1]
GT52
  HCR02_05710 (LsT) [QNV02568.1]
GT104
  HCR02_04985 (EarP) [QNV02471.1]
GT119
  HCR02_07930 [QNV03600.1]
CE11
  HCR02_10955 [QNV03387.1]
CBM50
  HCR02_09910 [QNV03227.1]
  HCR02_05535 [QNV02543.1]